Entner-Doudoroff pathway in Dyella psychrodurans

Class: Carbohydrate metabolism. Proteins placed by automatic annotation (unreviewed entries).

Member: phosphogluconate dehydratase (EC 4.2.1.12). Genes: edd (DWU99_17235, A0A370WZ22)
  6-phospho-D-gluconate = 2-dehydro-3-deoxy-6-phospho-D-gluconate + H2O [RHEA:17277]
